Tetrahydrofolate interconversion in Flavobacterium luteum

Class: One-carbon metabolism. Proteins placed by automatic annotation (unreviewed entries).

Member: glycine hydroxymethyltransferase (EC 2.1.2.1). Genes: glyA (F6464_00230, A0A7J5AIW0)
  (6R)-5,10-methylene-5,6,7,8-tetrahydrofolate + glycine + H2O = (6S)-5,6,7,8-tetrahydrofolate + L-serine [RHEA:15481]
Member: methylenetetrahydrofolate reductase (NADH) (EC 1.5.1.54); methylenetetrahydrofolate reductase [NAD(P)H] (EC 1.5.1.20). Genes: metF (F6464_13205, A0A7J5A9T9)
  (6S)-5-methyl-5,6,7,8-tetrahydrofolate + NAD(+) = (6R)-5,10-methylene-5,6,7,8-tetrahydrofolate + NADH + H(+) [RHEA:19821]
Member: methenyltetrahydrofolate cyclohydrolase (EC 3.5.4.9); methylenetetrahydrofolate dehydrogenase (NADP(+)) (EC 1.5.1.5). Genes: folD (F6464_11735, A0A7J5ABX2)
  (6R)-5,10-methenyltetrahydrofolate + H2O = (6R)-10-formyltetrahydrofolate + H(+) [RHEA:23700]
  (6R)-5,10-methylene-5,6,7,8-tetrahydrofolate + NADP(+) = (6R)-5,10-methenyltetrahydrofolate + NADPH [RHEA:22812]
